Oxidative phosphorylation in Picathartes gymnocephalus

Class: Energy metabolism. Proteins placed by automatic annotation (unreviewed entries).

Other members. Genes: Cox7c (PICGYM_R14051, A0A851B4G7), Cox4i1 (PICGYM_R13289, A0A851B9B2), Cox5a (PICGYM_R03502, A0A851B9E5), Cox7b (PICGYM_R01636, A0A851BHL8), Cox8a (PICGYM_R13869, A0A851BPR1), Cox6a1 (PICGYM_R07190, A0A851BU99)
